Organism: Halococcus dombrowskii H4, genome GCF_022870485.1 (Euryarchaeota); 3 of 4 orthologous groups of one pathway present.

- SerA, Phosphoglycerate dehydrogenase (COG0111; EC 1.1.1.95): MUK72_RS02295 (WP_244703427.1, 528 aa), MUK72_RS06440 (WP_244704961.1, 312 aa), MUK72_RS11215 (WP_244700564.1, 320 aa)
  (2R)-3-phosphoglycerate + NAD(+) = 3-phosphooxypyruvate + NADH + H(+)
- SerB, Phosphoserine phosphatase (COG0560; EC 3.1.3.3): MUK72_RS02290 (WP_244703425.1, 210 aa)
  (1) O-phospho-L-serine + H2O = L-serine + phosphate. (2) O-phospho-D-serine + H2O = D-serine + phosphate
- GlyA, Glycine/serine hydroxymethyltransferase (COG0112; EC 2.1.2.1): MUK72_RS08595 (WP_244698935.1, 414 aa)
  (6R)-5,10-methylene-5,6,7,8-tetrahydrofolate + glycine + H2O = (6S)-5,6,7,8-tetrahydrofolate + L-serine
Not found in this genome: SerC (COG1932)

Pathway or system: Serine biosynthesis.
